Flagellar assembly - Candidatus Walczuchella monophlebidarum
KEGG pathway elv02040
Organism: Candidatus Walczuchella monophlebidarum (Prokaryotes > Bacteria > Bacteroidota > Walczuchella)
The steps and any description are KEGG's general ones. This genome's genes are matched to them by orthology.
Only part of this genome's gene assignments is listed here.
Class: Cellular Processes > Cell motility

## Genes
* rpoD (FNIIJ_189): RNA polymerase primary sigma factor [K03086]
* rpoN (FNIIJ_285): RNA polymerase sigma-54 factor [K03092]
